Glycerolipid metabolism in unclassified Lachnoclostridium (metagenomic species pangenome msp_1194)
Subsystem of Gut microbiome atlas model msp_1194, a genome-scale metabolic model of unclassified Lachnoclostridium (metagenomic species pangenome msp_1194). It holds 11 reactions.
The model file names no subsystems; reactions are grouped by the subsystem or pathway that their identifiers have in BiGG, VMH, KEGG or MetaCyc, so a group may be only a fragment of its pathway.

1. ATP:glycerone phosphotransferase, EC 2.7.1.29
   ATP + Glycerone -> ADP + Glycerone-phosphate  (cytosol)

2. Glycerol:NAD+ oxidoreductase, EC 1.1.1.6
   NADH + H+ + Glycerone -> NAD + Glycerol  (cytosol)

3. ATP:glycerol 3-phosphotransferase, EC 2.7.1.30
   ATP + Glycerol -> ADP + Glycerol-3-phosphate  (cytosol)

4. acyl-CoA:sn-glycerol-3-phosphate 1-O-acyltransferase, EC 2.3.1.15
   Glycerol-3-phosphate + Acyl-CoA -> CoA + 1-Acyl-sn-glycerol 3-phosphate  (cytosol)

5. 1-acylglycerol-3-phosphate O-acyltransferase, EC 2.3.1.51
   1-Acyl-sn-glycerol 3-phosphate + Acyl-CoA -> CoA + 1,2-diacyl-sn-glycerol 3-phosphate  (cytosol)

6. Glycerol:NAD+ oxidoreductase, EC 1.1.1.1, 1.1.1.2, 1.1.1.21, 1.1.1.72
   NADH + H+ + D-Glyceraldehyde -> NAD + Glycerol  (cytosol)

7. Glycerol:NADP+ oxidoreductase, EC 1.1.1.1, 1.1.1.2, 1.1.1.21, 1.1.1.72
   NADPH + H+ + D-Glyceraldehyde -> NADP + Glycerol  (cytosol)

8. propane-1,3-diol:NAD+ 1-oxidoreductase, EC 1.1.1.202
   NADH + H+ + 3-Hydroxypropanal -> NAD + 1,3-Propanediol  (cytosol)

9. ATP:1,2-diacylglycerol 3-phosphotransferase, EC 2.7.1.107
   ATP + 1,2-Diacyl-sn-glycerol -> ADP + 1,2-diacyl-sn-glycerol 3-phosphate  (cytosol)

10. 1,2-Diacyl-sn-glycerol acylhydrolase, EC 3.1.1.3, 3.1.1.79
   H2O + 1,2-Diacyl-sn-glycerol -> Carboxylic acid + H+ + Glyceride  (cytosol)

11. Digalactosyl-diacylglycerol galactohydrolase, EC 3.2.1.22
   H2O + DGDG -> Galactose + MGDG  (cytosol)